# Insect hormone biosynthesis - Orcinus orca (killer whale)
KEGG pathway oor00981
Organism: Orcinus orca (killer whale) (Eukaryotes > Animals > Mammals > Artiodactyla)
Derived from the reference map by orthology, which does not show that the pathway is active here.
Class: Metabolism > Metabolism of terpenoids and polyketides

Reactions:
2-trans,6-trans-Farnesal => Farnesoic acid. 2-trans,6-trans-Farnesal + NAD+ + H2O <=> Farnesoic acid + NADH + H+ (R08146, EC 1.2.1.3). Catalysed by aldehyde dehydrogenase (NAD+): ALDH3A2 (101273603), ALDH16A1 (101279562), ALDH1B1 (101282652), ALDH2 (101284956).
